Spermidine biosynthesis in Tolumonas osonensis

Class: Amine and polyamine biosynthesis. Proteins placed by automatic annotation (unreviewed entries).

Sub-pathway: spermidine from putrescine
Step 1 of 1: spermidine synthase (EC 2.5.1.16). Genes: speE (HNR75_002388, A0A841GNS2)
  S-adenosyl 3-(methylsulfanyl)propylamine + putrescine = S-methyl-5'-thioadenosine + spermidine + H(+) [RHEA:12721]
